One subsystem of EMBL GEMs Deinococcus proteolyticus MRP, a genome-scale metabolic model of Deinococcus proteolyticus MRP: 3 reactions and 2 genes.
The model file names no subsystems; reactions are grouped by the subsystem or pathway that their identifiers have in BiGG, VMH, KEGG or MetaCyc, so a group may be only a fragment of its pathway.

1. HSDx, EC 1.1.1.3
   L-Homoserine + NAD+ <=> L-Aspartate 4-semialdehyde + H+ + NADH  (cytosol)
   Genes: WP_013614532.1

2. L-allo-Threonine Aldolase, EC 4.1.2.5
   L-Allo-threonine => Acetaldehyde + Glycine  (cytosol)
   Genes: WP_013615313.1

3. Threonine aldolase, EC 4.1.2.5
   L-Threonine => Acetaldehyde + Glycine  (cytosol)
   Genes: WP_013615313.1

Genes: WP_013614532.1, WP_013615313.1

Subsystem: Glycine, serine, alanine, and threonine metabolism